coenzyme A biosynthesis I (prokaryotic) in Chordaria linearis
Subsystem of phaeogem Chordaria linearis, a genome-scale metabolic model of Chordaria linearis. It holds 4 reactions and 9 genes.

- (R)-4'-phosphopantothenate + L-cysteine + CTP → (R)-4'-phosphopantothenoyl-L-cysteine + diphosphate + CMP + H+ in the cytosol. phosphopantothenate--cysteine ligase, encoded by C_linearis_contig39_9655_1.
- H+ + (R)-4'-phosphopantothenoyl-L-cysteine → 4'-phosphopantetheine + CO2 in the cytosol. N-[(R)-4'-Phosphopantothenoyl]-L-cysteine carboxy-lyase, encoded by (C_linearis_contig3_7753_1) or (C_linearis_contig21_5435_1) or (C_linearis_contig16_3704_1) or (C_linearis_contig16_3673_1) or (C_linearis_contig61_13381_1).
- H+ + 4'-phosphopantetheine + ATP → 3'-dephospho-CoA + diphosphate in the cytosol. ATP:pantetheine-4'-phosphate adenylyltransferase, encoded by (C_linearis_contig44_10817_1) or (C_linearis_contig15_3073_1) or (C_linearis_contig29_7350_1).
- 3'-dephospho-CoA + ATP → CoA + ADP + H+ in the cytosol. ATP:dephospho-CoA 3'-phosphotransferase, encoded by (C_linearis_contig29_7350_1) or (C_linearis_contig15_3073_1).